Organism: Flagellimonas pacifica. Proteins placed by automatic annotation (unreviewed entries).

Sub-pathway: (S)-malate from fumarate
Step 1 of 1: fumarate hydratase (EC 4.2.1.2). Genes: fumC (SAMN06265377_1578, A0A285MRI2)
  (S)-malate = fumarate + H2O [RHEA:12460]

Sub-pathway: isocitrate from oxaloacetate
Step 1 of 2: citrate synthase (unknown stereospecificity) (EC 2.3.3.16); citrate (Si)-synthase (EC 2.3.3.1). Genes: SAMN06265377_3456 (A0A285MWQ9)
  oxaloacetate + acetyl-CoA + H2O = citrate + CoA + H(+) [RHEA:16845]
Step 2 of 2: aconitate hydratase (EC 4.2.1.3). Genes: SAMN06265377_3916 (A0A285MZS5)
  citrate = D-threo-isocitrate [RHEA:10336]

Sub-pathway: succinate from succinyl-CoA (ligase route)
Step 1 of 1: succinate--CoA ligase (ADP-forming) (EC 6.2.1.5); succinate--CoA ligase (GDP-forming) (EC 6.2.1.4). Genes: sucD (SAMN06265377_1668, A0A285MRQ0), sucC (SAMN06265377_2086, A0A285MWS1)
  succinate + ATP + CoA = succinyl-CoA + ADP + phosphate [RHEA:17661]
  GTP + succinate + CoA = succinyl-CoA + GDP + phosphate [RHEA:22120]

Pathway: tricarboxylic acid cycle (carbohydrate metabolism) in Flagellimonas pacifica.
